L-phenylalanine biosynthesis in Winkia neuii

Class: Amino-acid biosynthesis. Proteins placed by automatic annotation (unreviewed entries).

Sub-pathway: phenylpyruvate from prephenate
Step 1 of 1: prephenate dehydratase (EC 4.2.1.51). Genes: CYJ19_02215 (A0A2I1IQM2)
  prephenate + H(+) = 3-phenylpyruvate + CO2 + H2O [RHEA:21648]
